Organism: Thaumasiovibrio subtropicus C4V358, genome GCF_019703835.1 (Gammaproteobacteria); 18 of 23 orthologous groups of one pathway present.

- AroGA, 3-deoxy-D-arabino-heptulosonate 7-phosphate (DAHP) synthase (COG2876; EC 2.5.1.54): TSUB_RS05905 (WP_087019814.1, 337 aa)
- AroG1, 3-deoxy-D-arabino-heptulosonate 7-phosphate (DAHP) synthase (COG0722; EC 2.5.1.54): TSUB_RS03300 (WP_087019091.1, 357 aa), TSUB_RS07475 (WP_087017780.1, 353 aa), TSUB_RS19810 (WP_087020101.1, 350 aa)
- AroB, 3-dehydroquinate synthetase (COG0337; EC 4.2.3.4): TSUB_RS01070 (WP_087020799.1, 358 aa)
- AroQ, 3-dehydroquinate dehydratase (COG0757; EC 4.2.1.10): TSUB_RS15115 (WP_087026788.1, 151 aa)
- AroE, Shikimate 5-dehydrogenase (COG0169; EC 1.1.1.25): TSUB_RS16090 (WP_087023563.1, 274 aa)
- AroK, Shikimate kinase (COG0703; EC 2.7.1.71): TSUB_RS01065 (WP_087020796.1, 172 aa)
- AroA, 5-enolpyruvylshikimate-3-phosphate synthase (COG0128; EC 2.5.1.19): TSUB_RS06155 (WP_087017865.1, 427 aa)
- AroC, Chorismate synthase (COG0082; EC 4.2.3.5): TSUB_RS12210 (WP_087020368.1, 361 aa)
- PheA, Chorismate mutase (COG1605; EC 5.4.99.5): TSUB_RS03305 (WP_087019089.1, 375 aa), TSUB_RS03310 (WP_087019087.1, 395 aa)
- PheA2, Prephenate dehydratase (COG0077; EC 4.2.1.51): TSUB_RS03310 (WP_087019087.1, 395 aa)
- TyrA, Prephenate dehydrogenase (COG0287; EC 1.3.1.12): TSUB_RS03305 (WP_087019089.1, 375 aa)
- TrpE, Anthranilate/para-aminobenzoate synthases component I (COG0147): TSUB_RS05900 (WP_087019811.1, 524 aa), TSUB_RS06465 (WP_087017417.1, 455 aa)
- PabA, Anthranilate/para-aminobenzoate synthase component II (glutamine amidotransferase) (COG0512): TSUB_RS01115 (WP_087017602.1, 190 aa), TSUB_RS05895 (WP_087019808.1, 199 aa)
- TrpD, Anthranilate phosphoribosyltransferase glycosyltransferase domain (COG0547; EC 2.4.2.18): TSUB_RS05890 (WP_087019805.1, 334 aa)
- TrpF, Phosphoribosylanthranilate isomerase (COG0135; EC 5.3.1.24): TSUB_RS05885 (WP_087019802.1, 453 aa)
- TrpC, Indole-3-glycerol phosphate synthase (COG0134; EC 4.1.1.48): TSUB_RS05885 (WP_087019802.1, 453 aa)
- TrpA, Tryptophan synthase alpha chain (COG0159; EC 4.2.1.20): TSUB_RS05875 (WP_087019796.1, 267 aa)
- TrpB, Tryptophan synthase beta chain (COG0133; EC 4.2.1.20): TSUB_RS05880 (WP_087019799.1, 396 aa), TSUB_RS19345 (WP_087016913.1, 407 aa)
Not found in this genome: AroG2 (COG3200), AroD (COG0710), AroK2 (COG1685), AroH (COG4401), TrpB2 (COG1350)

Pathway or system: Aromatic amino acid biosynthesis.
